A KEGG organism pathway
Organism: Desulfitobacterium dehalogenans (Prokaryotes > Bacteria > Clostridia > Desulfitobacterium)
The steps and any description are KEGG's general ones. This genome's genes are matched to them by orthology.

## Genes
  Desde_0555: aspartate racemase [K01779; EC 5.1.1.13]

The pathway described above: Nonribosomal peptide structures - Desulfitobacterium dehalogenans
KEGG pathway ddh01054
Class: Metabolism > Metabolism of terpenoids and polyketides
